RNA biosynthesis > RNA polymerase II-dependent transcription > transcription initiation > TATA box-binding protein (TBP) regulation
Oropetium thomaeum, MapMan bin assignment (PLAZA 5.0)

Identifier: 15.3.3.6
Parent bin: RNA biosynthesis > RNA polymerase II-dependent transcription > transcription initiation
Child terms with annotated genes: RNA biosynthesis > RNA polymerase II-dependent transcription > transcription initiation > TATA box-binding protein (TBP) regulation > NC2 regulator heterodimer (3); RNA biosynthesis > RNA polymerase II-dependent transcription > transcription initiation > TATA box-binding protein (TBP) regulation > TBP-associated factor (MOT1) (1)

RNA biosynthesis > RNA polymerase II-dependent transcription > transcription initiation > TATA box-binding protein (TBP) regulation > NC2 regulator heterodimer (3):
Ot_Chr5_g03411, Ot_Chr4_gn35223, Ot_Chr4_gn35222

RNA biosynthesis > RNA polymerase II-dependent transcription > transcription initiation > TATA box-binding protein (TBP) regulation > TBP-associated factor (MOT1) (1):
Ot_Chr3_g18006
